# Cytoskeleton organisation > microfilament network > actin polymerisation > Arp2/3 actin polymerization initiation complex > component Arp2

Organism: Spirodela polyrhiza
Source: MapMan bin assignment (MapMan store resource 545)

Genes assigned to this bin (1):
- spipo9g0059400

Identifier: 20.2.2.1.1
Parent bin: Cytoskeleton organisation > microfilament network > actin polymerisation > Arp2/3 actin polymerization initiation complex
